Organism: Clostridium magnum DSM 2767. Proteins placed by automatic annotation (unreviewed entries).

Sub-pathway: 4-methyl-5-(2-phosphoethyl)-thiazole from 5-(2-hydroxyethyl)-4-methylthiazole
Step 1 of 1: hydroxyethylthiazole kinase (EC 2.7.1.50). Genes: thiM_1 (CLMAG_37660, A0A161WGP6), thiM_2 (CLMAG_43950, A0A162S0I1)
  5-(2-hydroxyethyl)-4-methylthiazole + ATP = 4-methyl-5-(2-phosphooxyethyl)-thiazole + ADP + H(+) [RHEA:24212]

Sub-pathway: thiamine phosphate from 4-amino-2-methyl-5-diphosphomethylpyrimidine and 4-methyl-5-(2-phosphoethyl)-thiazole
Step 1 of 1: thiamine phosphate synthase (EC 2.5.1.3). Genes: thiE (CLMAG_37670, A0A161X9G0)
  2-(2-carboxy-4-methylthiazol-5-yl)ethyl phosphate + 4-amino-2-methyl-5-(diphosphooxymethyl)pyrimidine + 2 H(+) = thiamine phosphate + CO2 + diphosphate [RHEA:47848]
  2-[(2R,5Z)-2-carboxy-4-methylthiazol-5(2H)-ylidene]ethyl phosphate + 4-amino-2-methyl-5-(diphosphooxymethyl)pyrimidine + 2 H(+) = thiamine phosphate + CO2 + diphosphate [RHEA:47844]
  4-methyl-5-(2-phosphooxyethyl)-thiazole + 4-amino-2-methyl-5-(diphosphooxymethyl)pyrimidine + H(+) = thiamine phosphate + diphosphate [RHEA:22328]

Not placed at a step:
Member: tRNA uracil 4-sulfurtransferase (EC 2.8.1.4). Genes: thiI (CLMAG_31330, A0A162SJW7)
  [ThiI sulfur-carrier protein]-S-sulfanyl-L-cysteine + a uridine in tRNA + 2 reduced [2Fe-2S]-[ferredoxin] + ATP + H(+) = [ThiI sulfur-carrier protein]-L-cysteine + a 4-thiouridine in tRNA + 2 oxidized [2Fe-2S]-[ferredoxin] + AMP + diphosphate [RHEA:24176]
  [ThiS sulfur-carrier protein]-C-terminal Gly-Gly-AMP + S-sulfanyl-L-cysteinyl-[cysteine desulfurase] + AH2 = [ThiS sulfur-carrier protein]-C-terminal-Gly-aminoethanethioate + L-cysteinyl-[cysteine desulfurase] + A + AMP + 2 H(+) [RHEA:43340]
Member: phosphomethylpyrimidine synthase (EC 4.1.99.17). Genes: thiC (CLMAG_19540, A0A161WK89)
  5-amino-1-(5-phospho-beta-D-ribosyl)imidazole + S-adenosyl-L-methionine = 4-amino-2-methyl-5-(phosphooxymethyl)pyrimidine + CO + 5'-deoxyadenosine + formate + L-methionine + 3 H(+) [RHEA:24840]
Member: thiazole synthase (EC 2.8.1.10). Genes: thiG (CLMAG_32990, A0A168DW19)
  [ThiS sulfur-carrier protein]-C-terminal-Gly-aminoethanethioate + 2-iminoacetate + 1-deoxy-D-xylulose 5-phosphate = [ThiS sulfur-carrier protein]-C-terminal Gly-Gly + 2-[(2R,5Z)-2-carboxy-4-methylthiazol-5(2H)-ylidene]ethyl phosphate + 2 H2O + H(+) [RHEA:26297]
Member: aminopyrimidine aminohydrolase (EC 3.5.99.2). Genes: tenA (CLMAG_33480, A0A162SLW4)
  4-amino-5-aminomethyl-2-methylpyrimidine + H2O = 4-amino-5-hydroxymethyl-2-methylpyrimidine + NH4(+) [RHEA:31799]
  thiamine + H2O = 5-(2-hydroxyethyl)-4-methylthiazole + 4-amino-5-hydroxymethyl-2-methylpyrimidine + H(+) [RHEA:17509]

Pathway: thiamine diphosphate biosynthesis (cofactor biosynthesis) in Clostridium magnum DSM 2767.
